Fluorobenzoate degradation in Brachybacterium epidermidis
Subsystem of 2781983.3 (emmamglass/ProbioticsAndWomensHealth), a genome-scale metabolic model of Brachybacterium epidermidis. It holds 3 reactions and 3 genes.
The model file names no subsystems; reactions are grouped by the subsystem or pathway that their identifiers have in BiGG, VMH, KEGG or MetaCyc, so a group may be only a fragment of its pathway.
Identifiers like bop:AXW83_24190 are KEGG genes, often of other species, which seem to stand in for this genome's matching genes.

1. 5-fluoromuconolactone lactonohydrolase, EC 3.1.1.45
   5-Fluoromuconolactone + H2O <-> F- + 2 H+ + Maleylacetate  (cytosol)
   Genes: bop:AXW83_24190 or bgg:CFK41_04215

2. 4-fluoromuconolactone lactonohydrolase, EC 3.1.1.45
   4-Fluoromuconolactone + H2O <-> 2 H+ + F- + Maleylacetate  (cytosol)
   Genes: bop:AXW83_24190 or bgg:CFK41_04215

3. 4-fluoromuconolactone lyase (decyclizing), EC 5.5.1.1
   4-Fluoromuconolactone -> 3-Fluoro-cis,cis-muconate + H+  (cytosol)
   Genes: led:BBK82_43845